Polyketide sugar unit biosynthesis - Paludisphaera borealis
KEGG pathway pbor00523
Organism: Paludisphaera borealis (Prokaryotes > Bacteria > Planctomycetota > Paludisphaera)
Projected from a reference pathway through KEGG orthologs, so not all of it need apply to this organism.
Class: Metabolism > Metabolism of terpenoids and polyketides

## dTDP-L-Rha biosynthesis, Glc-1P => dTDP-L-Rha (module M00793, complete in this genome)
(1) D-Glucose 1-phosphate => dTDP-glucose. dTTP + D-Glucose 1-phosphate <=> Diphosphate + dTDP-glucose (R02328, EC 2.7.7.24). Catalysed by glucose-1-phosphate thymidylyltransferase: rmlA (BSF38_10008).
(2) dTDP-glucose => dTDP-4-oxo-6-deoxy-D-glucose. dTDP-glucose <=> dTDP-4-oxo-6-deoxy-D-glucose + H2O (R06513, EC 4.2.1.46). Catalysed by dTDP-glucose 4,6-dehydratase: rfbB_1 (BSF38_01587), rfbB_2 (BSF38_03322).
(3) dTDP-4-oxo-6-deoxy-D-glucose <=> dTDP-4-dehydro-beta-L-rhamnose (R06514, EC 5.1.3.13). Catalysed by dTDP-4-dehydrorhamnose 3,5-epimerase: BSF38_03055, rmlC (BSF38_10019).
(4) dTDP-4-dehydro-beta-L-rhamnose => dTDP-L-rhamnose. dTDP-L-rhamnose + NADP+ <=> dTDP-4-dehydro-beta-L-rhamnose + NADPH + H+ (R02777, EC 1.1.1.133). Catalysed by dTDP-4-dehydrorhamnose reductase: rmlD_1 (BSF38_01519), rmlD_2 (BSF38_05172).

## Compounds on the reference map, across all species
D-Glucose 1-phosphate; dTDP-4-dehydro-beta-L-rhamnose; dTDP-glucose; dTDP-6-deoxy-beta-L-talose; dTDP-L-rhamnose; dTDP-4-amino-4,6-dideoxy-D-glucose; dTDP-D-glucuronate; dTDP-3,4-dioxo-2,6-dideoxy-D-glucose; dTDP-D-fucose; dTDP-4-dimethylamino-4,6-dideoxy-5-C-methyl-D-allose; dTDP-4-oxo-5-C-methyl-L-rhamnose; dTDP-4-amino-4,6-dideoxy-5-C-methyl-D-allose; dTDP-4-oxo-6-deoxy-D-glucose; dTDP-3-oxo-6-deoxy-D-glucose; dTDP-3-oxo-4,6-dideoxy-D-glucose; dTDP-3-amino-3,4,6-trideoxy-D-glucose; dTDP-D-desosamine; dTDP-6-deoxy-D-allose; dTDP-3-methyl-4-oxo-2,6-dideoxy-L-allose; dTDP-L-mycarose; Maltol; dTDP-L-megosamine; dTDP-L-olivose; dTDP-L-oleandrose; dTDP-4-oxo-2,6-dideoxy-D-glucose; dTDP-3-amino-3,6-dideoxy-D-glucose; dTDP-4-oxo-6-deoxy-D-allose; dTDP-4-oxo-2,6-dideoxy-L-mannose; dTDP-4-oxo-2,6-dideoxy-D-allose; dTDP-D-mycaminose; dTDP-3-amino-2,3,6-trideoxy-4-keto-D-glucose; dTDP-5-dimethyl-L-lyxose; dTDP-3-oxo-2,6-dideoxy-D-glucose; dTDP-2,6-dideoxy-D-kanosamine; dTDP-D-angolosamine; dTDP-4-oxo-2,3,6-trideoxy-D-glucose; dTDP-4-amino-2,3,4,6-tetradeoxy-D-glucose; dTDP-D-forosamine; dTDP-3-methyl-4-oxo-2,6-dideoxy-D-glucose; dTDP-3-amino-3,6-dideoxy-alpha-D-galactopyranose; dTDP-3-dimethylamino-3,6-dideoxy-alpha-D-galactopyranose; dTDP-3-dehydro-6-deoxy-alpha-D-galactopyranose; dTDP-3-acetamido-3,6-dideoxy-alpha-D-galactopyranose; dTDP-alpha-D-fucofuranose; dTDP-3-O-methyl-4-oxo-2,6-dideoxy-L-mannose; dTDP-3-N,N-dimethylamino-2,3,6-trideoxy-4-keto-D-glucose; dTDP-3-N,N-dimethylamino-4-oxo-2,3,6-trideoxy-L-allose; dTDP-4-hydroxyamino-4,6-dideoxy-alpha-D-glucose; dTDP-4-deoxy-4-thio-alpha-D-digitoxose; dTDP-3-O-methyl-beta-L-rhamnose; dTDP-4-oxo-alpha-D-xylose; dTDP-4-oxo-2-deoxy-alpha-D-pentos-2-ene; dTDP-4-oxo-2-deoxy-beta-L-xylose; dTDP-4-amino-2,4-dideoxy-beta-L-xylose; dTDP-4-methylamino-2,4-dideoxy-beta-L-xylose; dTDP-4-ethylamino-3-O-methyl-2,4-dideoxy-L-threo-pentopyranose; dTDP-3-methyl-4-oxo-alpha-D-ribopyranose; dTDP-madurosamine

## Modules complete in this genome
* dTDP-L-Rha biosynthesis, Glc-1P => dTDP-L-Rha (M00793)

## Related pathways
* Novobiocin biosynthesis; Amino sugar and nucleotide sugar metabolism; Streptomycin biosynthesis; Biosynthesis of enediyne antibiotics
